Organism: Colletotrichum sojae. Proteins placed by automatic annotation (unreviewed entries).

Sub-pathway: 2-oxobutanoate from L-threonine
Step 1 of 1: threonine ammonia-lyase (EC 4.3.1.19). Genes: CSOJ01_03928 (A0A8H6JKK9)
  L-threonine = 2-oxobutanoate + NH4(+) [RHEA:22108]

Sub-pathway: L-isoleucine from 2-oxobutanoate
Step 1 of 4: acetolactate synthase (EC 2.2.1.6). Genes: CSOJ01_12447 (A0A8H6IVH6)
  2 pyruvate + H(+) = (2S)-2-acetolactate + CO2 [RHEA:25249]
Step 2 of 4: ketol-acid reductoisomerase (NADP(+)) (EC 1.1.1.86); ketol-acid reductoisomerase [NAD(P)(+)] (EC 1.1.1.383). Genes: CSOJ01_02308 (A0A8H6JRZ2)
  (2R)-2,3-dihydroxy-3-methylbutanoate + NADP(+) = (2S)-2-acetolactate + NADPH + H(+) [RHEA:22068]
  (2R,3R)-2,3-dihydroxy-3-methylpentanoate + NADP(+) = (S)-2-ethyl-2-hydroxy-3-oxobutanoate + NADPH + H(+) [RHEA:13493]
Step 3 of 4: dihydroxy-acid dehydratase (EC 4.2.1.9). Genes: CSOJ01_10080 (A0A8H6J1C3)
  (2R)-2,3-dihydroxy-3-methylbutanoate = 3-methyl-2-oxobutanoate + H2O [RHEA:24809]
  (2R,3R)-2,3-dihydroxy-3-methylpentanoate = (S)-3-methyl-2-oxopentanoate + H2O [RHEA:27694]
Step 3 of 4: dihydroxy-acid dehydratase (EC 4.2.1.9). Genes: CSOJ01_11902 (A0A8H6IX37), CSOJ01_13064 (A0A8H6MKS8)
  (2R,3R)-2,3-dihydroxy-3-methylpentanoate = (S)-3-methyl-2-oxopentanoate + H2O [RHEA:27694]
  (2R)-2,3-dihydroxy-3-methylbutanoate = 3-methyl-2-oxobutanoate + H2O [RHEA:24809]

Not placed at a step:
Other members. Genes: CSOJ01_02786 (A0A8H6JQB9)

Pathway: L-isoleucine biosynthesis (amino-acid biosynthesis) in Colletotrichum sojae.
